Organism: Anaerocolumna xylanovorans DSM 12503. Proteins placed by automatic annotation (unreviewed entries).

Sub-pathway: dimethylallyl diphosphate from (2E)-4-hydroxy-3-methylbutenyl diphosphate
Step 1 of 1: 4-hydroxy-3-methylbut-2-enyl diphosphate reductase (EC 1.17.7.4). Genes: ispH (SAMN02745217_01194, A0A1M7Y2C7)
  dimethylallyl diphosphate + 2 oxidized [2Fe-2S]-[ferredoxin] + H2O = (2E)-4-hydroxy-3-methylbut-2-enyl diphosphate + 2 reduced [2Fe-2S]-[ferredoxin] + 2 H(+) [RHEA:24825]
  isopentenyl diphosphate + 2 oxidized [2Fe-2S]-[ferredoxin] + H2O = (2E)-4-hydroxy-3-methylbut-2-enyl diphosphate + 2 reduced [2Fe-2S]-[ferredoxin] + 2 H(+) [RHEA:24488]

Pathway: dimethylallyl diphosphate biosynthesis (isoprenoid biosynthesis) in Anaerocolumna xylanovorans DSM 12503.
